Organism: Dioscorea dumetorum
Source: MapMan bin assignment (PLAZA 5.0)

Genes assigned to this bin (3):
- DDU059G0138
- DDU256G0067
- DDU874G0016

MapMan bin: Protein modification > phosphorylation > AGC protein kinase superfamily > protein kinase (AGC-VI/PKA)
Identifier: 18.4.6.3
Parent bin: Protein modification > phosphorylation > AGC protein kinase superfamily
